Organism: Trichoplax adhaerens. Proteins placed by automatic annotation (unreviewed entries).

Sub-pathway: thiamine diphosphate from thiamine
Step 1 of 1. Genes: TRIADDRAFT_31222 (B3S8K4)
  thiamine + UTP = thiamine diphosphate + UMP + H(+) [RHEA:79423]

Sub-pathway: thiamine phosphate from 4-amino-2-methyl-5-diphosphomethylpyrimidine and 4-methyl-5-(2-phosphoethyl)-thiazole
Step 1 of 1: thiamine phosphate synthase (EC 2.5.1.3). Genes: TRIADDRAFT_62984 (B3SFJ5)
  2-(2-carboxy-4-methylthiazol-5-yl)ethyl phosphate + 4-amino-2-methyl-5-(diphosphooxymethyl)pyrimidine + 2 H(+) = thiamine phosphate + CO2 + diphosphate [RHEA:47848]
  4-methyl-5-(2-phosphooxyethyl)-thiazole + 4-amino-2-methyl-5-(diphosphooxymethyl)pyrimidine + H(+) = thiamine phosphate + diphosphate [RHEA:22328]
  2-[(2R,5Z)-2-carboxy-4-methylthiazol-5(2H)-ylidene]ethyl phosphate + 4-amino-2-methyl-5-(diphosphooxymethyl)pyrimidine + 2 H(+) = thiamine phosphate + CO2 + diphosphate [RHEA:47844]

Pathway: thiamine diphosphate biosynthesis (cofactor biosynthesis) in Trichoplax adhaerens.
